KBase model GCF_000092465.1, a genome-scale metabolic model of Staphylothermus hellenicus DSM 12710: subsystems with one or two reactions
The model file names no subsystems; reactions are grouped by the subsystem or pathway that their identifiers have in BiGG, VMH, KEGG or MetaCyc, so a group may be only a fragment of its pathway.

- H2O + Isochorismate -> Pyruvate + 2,3-Dihydroxy-2,3-dihydrobenzoate in the cytosol. Isochorismate pyruvate-hydrolase (EC 3.3.2.1), encoded by SHELL_RS02830 and SHELL_RS01495.
- Pyruvate + SALC -> Isochorismate in the cytosol. isochorismate pyruvate-lyase (salicylate-forming) (EC 4.2.99.21), no gene assigned.
Subsystem: Biosynthesis of siderophore group nonribosomal peptides

- L-Lysine + H+ -> CO2 + Cadaverine in the cytosol. L-lysine carboxy-lyase (cadaverine-forming) (EC 4.1.1.18), encoded by SHELL_RS03045.
- 2-Oxo-6-aminocaproate -> H2O + H+ + delta1-Piperideine-2-carboxylate in the cytosol. 6-Amino-2-oxohexanoate cyclation, no gene assigned.
Subsystem: Lysine degradation

- H2O + PPi -> 2 Phosphate + H+ in the cytosol. diphosphate phosphohydrolase (EC 3.6.1.1), encoded by ppa.
Subsystem: (aminomethyl)phosphonate degradation

- H2S2O3 + O-Acetyl-L-serine + trdrd -> Acetate + H+ + Sulfite + L-Cysteine + trdox in the cytosol. O3-acetyl-L-serine:thiosulfate 2-amino-2-carboxyethyltransferase (reducing, L-cysteine-forming) (EC 2.5.1.47, 2.5.1.49), encoded by SHELL_RS02250.
Subsystem: Cysteine Metabolism

- D-mannose-6-phosphate <-> D-Mannose1-phosphate in the cytosol. D-Mannose 6-phosphate 1,6-phosphomutase (EC 5.4.2.8), encoded by SHELL_RS03060 and SHELL_RS04830 and glmM and SHELL_RS03445.
- GTP + D-Mannose1-phosphate <-> PPi + GDP-mannose in the cytosol. GTP:alpha-D-mannose-1-phosphate guanylyltransferase (EC 2.7.7.13), encoded by SHELL_RS03060.
Subsystem: Fructose and mannose metabolism

- H2O [cytosol] -> H2O [extracellular space]. H2Ot5, no gene assigned.
Subsystem: Transport, Vacuolar

- S-Dihydroorotate + Menaquinone 8 -> Orotate + Menaquinol 8 in the cytosol. dihydroorotic acid (menaquinone-8) (EC 1.3.3.1), encoded by SHELL_RS01085 and SHELL_RS01095.
Subsystem: Purine and Pyrimidine Biosynthesis

- L-Glutamate + L-3-Cyanoalanine <-> H2O + gamma-Glutamyl-beta-cyanoalanine in the cytosol. (5-Glutamyl)-peptide:amino-acid 5-glutamyltransferase (EC 2.3.2.2), encoded by SHELL_RS06080.
Subsystem: Cyanoamino acid metabolism

- ATP + NH3 + Undecaprenyl-diphospho-N-acetylmuramoyl-(N-acetylglucosamine)-L-alanyl-D-glutamyl-L-lysyl-D-alanyl-D-alanine -> ADP + Phosphate + H+ + Undecaprenyl-diphospho-N-acetylmuramoyl-(N-acetylglucosamine)-L-alanyl-D-glutaminyl-L-lysyl-D-alanyl-D-alanine in the cytosol. Undecaprenyl-diphospho-N-acetylmuramoyl-(N-acetylglucosamine)- (EC 6.3.1.2), encoded by glnA.
Subsystem: Peptidoglycan Metabolism

- H2O + Acetyl-CoA + Acetoacetyl-CoA -> CoA + H+ + HMG-CoA in the cytosol. acetyl-CoA:acetoacetyl-CoA C-acetyltransferase (thioester-hydrolysing, carboxymethyl-forming) (EC 2.3.3.10, 4.1.3.5), encoded by SHELL_RS05395.
Subsystem: Synthesis and degradation of ketone bodies

- ATP + CoA + Succinate <-> ADP + Phosphate + Succinyl-CoA in the cytosol. Succinate:CoA ligase (ADP-forming) (EC 6.2.1.5), encoded by sucC and sucD.
Subsystem: Citrate cycle (TCA cycle)

- ATP + Lipoate <-> PPi + Lipoyl-AMP in the cytosol. ATP:lipoate adenylyltransferase (EC 2.7.7.63), encoded by SHELL_RS03130.
Subsystem: Lipoic acid metabolism

- H2O + GTP -> Formate + H+ + 7,8-Dihydroneopterin 3'-triphosphate in the cytosol. GTP 7,8-8,9-dihydrolase (EC 3.5.4.16), encoded by mptA.
- 1-4-Dihydroxy-2-naphthoate + Farnesylfarnesylgeraniol -> CO2 + PPi + 2-Demethylmenaquinol 8 in the cytosol. 1,4-dihydroxy-2-naphthoate octaprenyltransferase (EC 2.5.1.74), no gene assigned.
Subsystem: superpathway of chorismate metabolism

- NADH [cytosol] + 4.5 H+ [cytosol] + Ubiquinone-8 [cytosol] <-> NAD [cytosol] + 3.5 H+ [extracellular space] + Ubiquinol-8 [cytosol]. NADH dehydrogenase (ubiquinone-8 & 3.5 protons) (EC 1.6.5.3), encoded by SHELL_RS00730 and SHELL_RS00740 and SHELL_RS00735 and SHELL_RS00720 and SHELL_RS00725 and SHELL_RS00680.
Subsystem: Oxidoreduction of electron transfer metabolites

- H2O + GSH <-> L-Glutamate + Cys-Gly in the cytosol. glutathione gamma-glutamylaminopeptidase (EC 2.3.2.2, 3.4.19.13), encoded by SHELL_RS06080.
- H2O + Cys-Gly <-> Glycine + L-Cysteine in the cytosol. L-cysteinylglycine dipeptidase (EC 3.4.11.1, 3.4.11.2, 3.4.11.23), encoded by map or SHELL_RS03225 or SHELL_RS01260 or SHELL_RS04505 or SHELL_RS04505.
Subsystem: Glutathione metabolism

- NADH + H+ + Ubiquinone-8 -> NAD + Ubiquinol-8 in the cytosol. dihydronicotinamide adenine dinucleotide-coenzyme Q reductase (EC 1.6.5.2, 1.6.5.3, 1.6.5.9), encoded by SHELL_RS05305.
Subsystem: aerobic respiration I (cytochrome c)

- H2O + 4-(Phosphonooxy)-threonine -> Phosphate + 4-Hydroxy-L-threonine in the cytosol. O-Phospho-4-hydroxy-L-threonine phospho-lyase (adding water) (EC 4.2.3.1), encoded by SHELL_RS07800 and SHELL_RS03160 and SHELL_RS03620.
- L-Glutamine + Glyceraldehyde3-phosphate + D-Ribulose5-phosphate -> 3 H2O + Phosphate + Pyridoxal phosphate + L-Glutamate + H+ in the cytosol. Pyridoxal 5-phosphate synthase, no gene assigned.
Subsystem: Vitamin B6 metabolism

- ATP + Glycerol <-> ADP + H+ + Glycerol-3-phosphate in the cytosol. ATP:glycerol 3-phosphotransferase (EC 2.7.1.30), encoded by glpK.
- NAD + Glycerol <-> NADH + H+ + D-Glyceraldehyde in the cytosol. Glycerol:NAD+ oxidoreductase (EC 1.1.1.-, 1.1.1.1, 1.1.1.21), encoded by SHELL_RS03795 and SHELL_RS06895.
Subsystem: Glycerolipid metabolism

- CO2 + H+ + Succinyl-CoA + Reducedferredoxin <-> CoA + 2-Oxoglutarate + Oxidizedferredoxin in the cytosol. 2-oxoglutarate synthase (rev) (EC 1.2.7.3), encoded by SHELL_RS04880 or SHELL_RS04885.
Subsystem: Central Metabolism

- H+ [extracellular space] + K+ [cytosol] <-> H+ [cytosol] + K+ [extracellular space]. potassium transport out via proton antiport (EC 2.A.37.-.-), encoded by (SHELL_RS06020 and SHELL_RS06705 and SHELL_RS06010) or (SHELL_RS06005 and SHELL_RS06700).
Subsystem: Channel-type facilitator

- AMP + Triphosphate <-> ADP + PPi in the cytosol. adenylate kinase (Inorganic triphosphate), encoded by SHELL_RS02020.
Subsystem: Nucleotide Metabolism

- S-Dihydroorotate + Ubiquinone-8 -> Orotate + Ubiquinol-8 in the cytosol. (S)-dihydroorotate:quinone oxidoreductase (EC 1.3.3.1, 1.3.5.2), encoded by SHELL_RS01085 and SHELL_RS01095.
Subsystem: superpathway of histidine, purine, and pyrimidine biosynthesis

- ATP + Sedoheptulose7-phosphate <-> ADP + H+ + Sedoheptulose 1,7-bisphosphate in the cytosol. ATP:Sedoheptulose 7-phosphate 1-phosphotransferase (EC 2.7.1.11), encoded by SHELL_RS03900.
Subsystem: sedoheptulose bisphosphate bypass

- PPi + AMP + H+ + strcoa -> ATP + CoA + ocdca in the cytosol. acyl-coenzyme A ligase (EC 6.2.1.3), no gene assigned.
Subsystem: long-chain fatty acid activation

- 12 NADPH + Acetyl-CoA + 17 H+ + 6 Malonyl-CoA -> 5 H2O + 12 NADP + 7 CoA + 6 CO2 + Myristic acid in the cytosol. b-ketoacyl synthetase (n-C14:0), no gene assigned.
Subsystem: Lipids

- ADP + H+ + D-Ribulose5-phosphate -> ATP + D-Ribulose in the cytosol. ATP:D-ribulose 5-phosphotransferase (EC 2.7.1.16, 2.7.1.47), no gene assigned.
Subsystem: Pentose and glucuronate interconversions

- NADH + CO2 + Acetyl-CoA -> NAD + CoA + 3-Oxopropanoate in the cytosol. 3-Oxopropanoate:NAD+ oxidoreductase (decarboxylating, CoA-acetylating) (EC 1.2.1.18, 1.2.1.27), no gene assigned.
- L-Glutamate + 3-Oxopropanoate -> 2-Oxoglutarate + beta-Alanine in the cytosol. beta-alanine:2-oxoglutarate aminotransferase (EC 2.6.1.19, 2.6.1.55), no gene assigned.
Subsystem: beta-Alanine metabolism

- CO2 + H2O2 + H+ + Allantoin -> 2 H2O + O2 + Urate in the cytosol. uricase (EC 1.7.3.3), no gene assigned.
Subsystem: Nucleotides and nucleic acids

- 8 H2O + 16 NADP + 7 CO2 + 7 ACP + Octadecanoyl-ACP -> 16 NADPH + 15 H+ + Acetoacetyl-ACP + 7 Malonyl-acyl-carrierprotein- in the cytosol. Fatty acid biosynthesis (n-C18:0), no gene assigned.
Subsystem: Fatty acid synthesis

- 2 NADPH + 3 H+ + Malonyl-CoA + Palmitate -> H2O + 2 NADP + CoA + CO2 + ocdca in the cytosol. fatty acid synthase (n-C18:0), no gene assigned.
- 2 H2O + NADP + Octadecenoyl-CoA -> NADPH + O2 + 2 H+ + strcoa in the cytosol. stearoyl-CoA desaturase (n-C18:0CoA -> n-C18:1CoA), no gene assigned.
Subsystem: Fatty Acid Metabolism

- ACP + tetradecenoate -> H2O + Tetradecenoyl-ACP in the cytosol. fatty-acyl-ACP hydrolase (EC 3.1.2.14), no gene assigned.
Subsystem: Cell Envelope Biosynthesis

- 3 H+ + kdo2-lipid a + ADP-L-glycero-D-manno-heptose -> ADP + heptosyl-kdo2-lipidA in the cytosol. heptosyltransferase I (LPS core synthesis) (EC 2.4.-.-), no gene assigned.
- ADP-L-glycero-D-manno-heptose + heptosyl-kdo2-lipidA -> ADP + heptosyl-heptosyl-kdo2-lipidA in the cytosol. heptosyltransferase II (LPS core synthesis) (EC 2.-.-.-), no gene assigned.
Subsystem: Lipid A-core biosynthesis (E. coli K-12)

- 2,3-Dihydroxy-3-methylvalerate -> H2O + 3MOP in the cytosol. (R)-2,3-Dihydroxy-3-methylpentanoate hydro-lyase (EC 4.2.1.9), no gene assigned.
Subsystem: Valine, leucine and isoleucine biosynthesis

- 14 NADPH + Acetyl-CoA + 20 H+ + 7 Malonyl-CoA -> 6 H2O + 14 NADP + 8 CoA + 7 CO2 + Palmitate in the cytosol. b-ketoacyl synthetase (palmitate, n-C16:0), no gene assigned.
Subsystem: Fatty acid elongation

- NADH + H+ + Dimethylacryloyl-CoA -> NAD + Isovaleryl-CoA in the cytosol. acyl-CoA dehydrogenase (isovaleryl-CoA) (EC 1.3.99.10), no gene assigned.
Subsystem: Valine, leucine, and isoleucine metabolism

- Isopentenyldiphosphate + all-trans-Hexaprenyl diphosphate -> PPi + H+ + all-trans-Heptaprenyl diphosphate in the cytosol. trans-hexaprenyltranstransferase (EC 2.5.1.-, 2.5.1.30), no gene assigned.
Subsystem: Teichoic acid biosynthesis

- NADP + CO2 + NH3 + Catechol -> NADPH + O2 + 3 H+ + Anthranilate in the cytosol. Anthranilate,NADPH:oxygen oxidoreductase (1,2-hydroxylating, deaminating, decarboxylating) (EC 1.14.12.1), no gene assigned.
- CO2 + H2O2 + p-Hydroxybenzaldehyde -> O2 + H+ + (S)-4-Hydroxymandelate in the cytosol. (S)-2-Hydroxy-2-(4-hydroxyphenyl)acetate:oxygen 1-oxidoreductase (EC 1.1.3.19), no gene assigned.
Subsystem: Aminobenzoate degradation

- NADPH + H+ + Dihydrofolate -> NADP + Tetrahydrofolate in the cytosol. 5,6,7,8-Tetrahydrofolate:NADP+ oxidoreductase (EC 1.5.1.3), no gene assigned.
- NADPH + CO2 + H+ + Tetrahydrofolate -> H2O + NADP + 10-Formyltetrahydrofolate in the cytosol. 10-formyltetrahydrofolate:NADP+ oxidoreductase (EC 1.5.1.6), no gene assigned.
Subsystem: One carbon pool by folate

- D-Ribulose -> D-Arabinose in the cytosol. D-arabinose aldose-ketose-isomerase (EC 5.3.1.3), no gene assigned.
Subsystem: D-arabinose degradation II

- Fumarate + 2-Demethylmenaquinol 8 -> Succinate + 2-Demethylmenaquinone 8 in the cytosol. fumarate reductase (EC 1.3.99.1), no gene assigned.
Subsystem: Citric Acid Cycle

- ATP + Formate + GAR -> ADP + Phosphate + H+ + N-Formyl-GAR in the cytosol. glycinamide ribonucleotide transformylase (EC 2.1.2.-), no gene assigned.
Subsystem: superpathway of purine nucleotides de novo biosynthesis II

- D-fructose-6-phosphate + Glyceraldehyde3-phosphate -> D-Xylulose5-phosphate + D-Erythrose4-phosphate in the cytosol. D-Fructose 6-phosphate:D-glyceraldehyde-3-phosphate glycolaldehyde transferase (EC 2.2.1.1), no gene assigned.
Subsystem: Carbon fixation in photosynthetic organisms

- UDP + Trehalose 6-phosphate -> UDP-glucose + D-glucose-6-phosphate in the cytosol. UDPglucose:D-glucose-6-phosphate 1-alpha-D-glucosyltransferase (EC 2.4.1.15), no gene assigned.
Subsystem: trehalose biosynthesis I

- NADH + CO2 + Isovaleryl-CoA -> NAD + CoA + 4MOP in the cytosol. 4-methyl-2-oxopentanoate:NAD+ oxidoreductase (CoA-mehtylpropanoylating) (EC 1.2.1.25), no gene assigned.
Subsystem: L-leucine degradation I

- NADPH + NH3 + 2 H+ + tetrahydrodipicolinate -> NADP + meso-2,6-Diaminopimelate in the cytosol. diaminopimelate dehydrogenase, no gene assigned.
Subsystem: Threonine and Lysine Metabolism

- Glycerol-3-phosphate + strcoa -> CoA + 1-octadecanoyl-sn-glycerol 3-phosphate in the cytosol. acyl-CoA:sn-glycerol-3-phosphate 1-O-acyltransferase (EC 2.3.1.15), no gene assigned.
Subsystem: superpathway of phospholipid biosynthesis I (bacteria)

- NADPH + H+ + 2-Aceto-2-hydroxybutanoate -> NADP + 2,3-Dihydroxy-3-methylvalerate in the cytosol. ketol-acid reductoisomerase (2-Acetolactate) (EC 1.1.1.86), no gene assigned.
Subsystem: superpathway of branched chain amino acid biosynthesis

- NADPH + L-Glutamate + 2 H+ -> H2O + NADP + L-Glutamate5-semialdehyde in the cytosol. D1-pyrroline-5-carboxylate dehydrogenase, mitochondrial, no gene assigned.
Subsystem: Proline Metabolism

- NAD + CoA + 3MOP -> NADH + CO2 + 2-Methylbutyryl-CoA in the cytosol. (S)-3-methyl-2-oxopentanoate:NAD+ 2-oxidoreductase (CoA-methylbutanoylating) (EC 1.2.1.-, 1.2.1.25), no gene assigned.
Subsystem: L-isoleucine degradation I

- CO2 + (S)-4-Hydroxymandelate -> O2 + p-hydroxyphenylpyruvate in the cytosol. 4-hydroxyphenylpyruvate:oxygen oxidoreductase (decarboxylating) (EC 1.13.11.46), no gene assigned.
Subsystem: Biosynthesis of vancomycin group antibiotics

- NADH + H+ -> NAD + H2 in the cytosol. Hydrogen:NAD+ oxidoreductase (EC 1.12.1.2, 1.12.1.5), no gene assigned.
Subsystem: hydrogen oxidation II (aerobic, NAD)

- PPi + AMP + Octadecenoyl-CoA -> ATP + CoA + octadecenoate in the cytosol. fatty-acid--CoA ligase (octadecenoate), no gene assigned.
Subsystem: Fatty acid activation

- ATP + 2 D-Alanine -> ADP + Phosphate + H+ + Ala-Ala in the cytosol. D-AlanineD-Alanine ligase (ADP-forming) (EC 6.3.2.4), no gene assigned.
Subsystem: D-Alanine metabolism

- H2O + NADP + Gentisate -> NADPH + O2 + H+ + SALC in the cytosol. salicylate,NADPH:oxygen oxidoreductase (5-hydroxylating) (EC 1.14.13.-), no gene assigned.
Subsystem: Naphthalene degradation

- Pyruvate + L-Aspartate4-semialdehyde -> 2 H2O + H+ + Dihydrodipicolinate in the cytosol. L-Aspartate-4-semialdehyde hydro-lyase (adding pyruvate and cyclizing) (EC 4.2.1.52), no gene assigned.
Subsystem: L-lysine biosynthesis I